Organism: Flavivirga eckloniae ECD14, genome GCF_002886045.1 (Bacteroidota); 8 of 12 orthologous groups of one pathway present.

- AtpA, FoF1-type ATP synthase, alpha subunit (COG0056; EC 7.1.2.2): C1H87_RS11790 (WP_102756007.1, 525 aa)
- AtpD, FoF1-type ATP synthase, beta subunit (COG0055; EC 7.1.2.2): C1H87_RS10800 (WP_102755818.1, 502 aa)
- AtpG, FoF1-type ATP synthase, gamma subunit (COG0224; EC 7.1.2.2): C1H87_RS11785 (WP_102756006.1, 286 aa)
- AtpH, FoF1-type ATP synthase, delta subunit (COG0712; EC 7.1.2.2): C1H87_RS11795 (WP_102756008.1, 178 aa)
- AtpC, FoF1-type ATP synthase, epsilon subunit (COG0355; EC 7.1.2.2): C1H87_RS10805 (WP_102755819.1, 92 aa)
- AtpB, FoF1-type ATP synthase, membrane subunit a (COG0356; EC 7.1.2.2): C1H87_RS11810 (WP_102756011.1, 361 aa)
- AtpF, FoF1-type ATP synthase, membrane subunit b or b' (COG0711; EC 7.1.2.2): C1H87_RS11800 (WP_102756009.1, 168 aa)
- AtpE, FoF1-type ATP synthase, membrane subunit c/Archaeal/vacuolar-type H+-ATPase, subunit K (COG0636; EC 7.1.2.2): C1H87_RS11805 (WP_102756010.1, 63 aa)
Not found in this genome: AtpI (COG3312), AtpZ (COG5336), Atp1 (COG5756), AtpR (COG5757)

Pathway or system: FoF1-type ATP synthase.
